MapMan bin: Cell cycle organisation > DNA replication > elongation > DNA polymerase epsilon complex > non-catalytic component Dpb2
Species: Oryza sativa ssp. japonica
Database: MapMan bin assignment (PLAZA 5.0)
Identifier: 13.2.3.3.2
Parent bin: Cell cycle organisation > DNA replication > elongation > DNA polymerase epsilon complex

Genes assigned to this bin (1):
- LOC4337886 (DNA polymerase epsilon subunit B)
